Organism: Dorcoceras hygrometricum
Source: PlantRegMap
Method: promoter motif matches that lie in conserved elements or pass the FunTFBS conservation filter

Targets with a functional binding site (FunTFBS) (2):
F511_33494, F511_40892

Targets with a motif in a conserved element (39):
F511_06416, F511_06847, F511_35475, F511_39151, F511_03264, F511_16726, F511_02311, F511_06789, F511_38788, F511_27810, F511_08269, F511_10755, F511_14007, F511_17795, F511_06783, F511_20712, F511_21735, F511_39203, F511_06538, F511_01344, F511_04344, F511_07045, F511_05389, F511_35011, F511_14265,
F511_18283, F511_03590, F511_33551, F511_28921, F511_13460, F511_22018, F511_01213, F511_14828, F511_21972, F511_36901, F511_00451, F511_23317, F511_16077, F511_29634

Regulon: F511_01409 targets
